# Solute transport > carrier-mediated transport > plastidial iron permease (PIC1)

Organism: Beta vulgaris
Source: MapMan bin assignment (PLAZA 5.0)

Genes assigned to this bin (1):
- EL10Ac9g22281

Identifier: 24.2.24
Parent bin: Solute transport > carrier-mediated transport
